Butirosin and neomycin biosynthesis in Ashbya gossypii (strain ATCC 10895 / CBS 109.51 / FGSC 9923 / NRRL Y-1056)
Subsystem of Path2Models BMID000000141771, a genome-scale metabolic model of Ashbya gossypii (strain ATCC 10895 / CBS 109.51 / FGSC 9923 / NRRL Y-1056). It holds 1 reaction and 2 genes.
The model assigns no subsystems; reactions are grouped by the KEGG pathway of their KEGG reaction, so a group may be only a fragment of its pathway. Arrows are two-way because the pipeline did not curate directions.

- H(+) + beta-D-glucose 6-phosphate(2-) + ADP <=> ATP + D-glucopyranose in the intracellular. ATP:D-glucose 6-phosphotransferase (EC 2.7.1.1, 2.7.1.2), encoded by AGOS_AFR279C or AGOS_AFR716C. KEGG R00299.